3-dehydroquinate biosynthesis I

Organism: Ricinus communis
Source: CastorbeanCyc enzyme list, placed on PMN pathways by enzyme name (computationally predicted pathway/genome database)

Reactions in order:
1. phosphoenolpyruvate + D-erythrose 4-phosphate + H2O => 3-deoxy-D-arabino-heptulosonate 7-phosphate + phosphate (EC 2.5.1.54; DAHPSYN-RXN)
   enzyme: 3-deoxy-7-phosphoheptulonate synthase, encoded by 29908.T000114, 27940.T000011, 29772.T000014
2. 3-deoxy-D-arabino-heptulosonate 7-phosphate => 3-dehydroquinate + phosphate (EC 4.2.3.4; 3-DEHYDROQUINATE-SYNTHASE-RXN)
   enzyme: 3-dehydroquinate synthase, encoded by 52313.T000001, 29656.T000003

Genes (5): 29908.T000114, 27940.T000011, 29772.T000014, 52313.T000001, 29656.T000003

Identifier: PWY-6164
Pathway class: 3-Dehydroquinate Biosynthesis
Part of: chorismate biosynthesis I
Linked pathways: D-erythrose 4-phosphate -> pentose phosphate pathway (non-oxidative branch); 3-dehydroquinate -> chorismate biosynthesis from 3-dehydroquinate; phosphoenolpyruvate -> Glycolysis
Evidence in the reference record: experimental

Summary (from the reference record of this pathway):
Chorismate is an intermediate in the synthesis of three amino acids: L-phenylalanine, L-tyrosine and L-tryptophan. In addition it is a precursor of folic acid, ubiquinone, menaquinone, and enterochelin [PMID 4200844]. Chorismate is synthesized from 3-dehydroquinate, which can be synthesized in different pathways in different organisms. In this pathway, which describes 3-dehydroquinate biosynthesis in bacteria, it is synthesized from the common central metabolism intermediate D-erythrose 4-phosphate in two steps. The pathway describes the first part of the shikimate pathway (see chorismate biosynthesis I), and is found in prokaryotes (mostly bacteria) and several eukaryotes, including ascomycete fungi, apicomplexans, plants and algae [PMID 16963634]. In Escherichia coli, the first reaction in the pathway is catalyzed by three separate enzymes, each of which is subject to feedback inhibition by one of the three amino acids that are synthesized from chorismate - L-phenylalanine, L-tyrosine and L-tryptophan. The enzyme subject to regulation by tryptophan (encoded by aroH) cannot be inhibited more than 60 percent, ensuring that sufficient enzymatic activity is present to permit synthesis of the other four metabolites synthesized from chorismate even in the presence of all three amino acids.
